Organism: Thermus filiformis. Proteins placed by automatic annotation (unreviewed entries).

Member: UDP-N-acetylglucosamine diphosphorylase (EC 2.7.7.23); glucosamine-1-phosphate N-acetyltransferase (EC 2.3.1.157). Genes: glmU (THFILI_04860, A0A0A2WM00)
  N-acetyl-alpha-D-glucosamine 1-phosphate + UTP + H(+) = UDP-N-acetyl-alpha-D-glucosamine + diphosphate [RHEA:13509]
  alpha-D-glucosamine 1-phosphate + acetyl-CoA = N-acetyl-alpha-D-glucosamine 1-phosphate + CoA + H(+) [RHEA:13725]

Pathway: LPS lipid A biosynthesis (bacterial outer membrane biogenesis) in Thermus filiformis.
